Bacterial secretion system - Tsukamurella pulmonis
KEGG pathway tpul03070
Organism: Tsukamurella pulmonis (Prokaryotes > Bacteria > Actinomycetota > Tsukamurella)
The steps and any description are KEGG's general ones. This genome's genes are matched to them by orthology.
Class: Environmental Information Processing > Membrane transport

Gram-negative bacteria secrete a wide range of proteins whose functions include biogenesis of organelles, such as pilli and flagella, nutrient acquisition, virulence, and efflux of drugs and other toxins. Six distinct secretion systems have been shown to mediate protein export through the inner and outer membranes of Gram-negative bacteria. These pathways are highly conserved throughout the Gram-negative bacterial species. In Gram-positive bacteria, secreted proteins are commonly translocated across the single membrane by the Sec pathway or the two-arginine (Tat) pathway.

Genes
TPB0596_26510: hypothetical protein [K03072]
secF (TPB0596_26500): protein-export membrane protein SecF [K03074]
secE (TPB0596_07460): protein translocase subunit SecE [K03073]
TPB0596_19730: hypothetical protein [K03075]
secY (TPB0596_37150): protein translocase subunit SecY [K03076]
TPB0596_26520: hypothetical protein [K03210]
TPB0596_26870: hypothetical protein [K03217]
yidC (TPB0596_46640): membrane protein insertase YidC [K03217]
secA1 (TPB0596_13550): protein translocase subunit SecA 1 [K03070; EC 7.4.2.8]
secA2 (TPB0596_22360): protein translocase subunit SecA 2 [K03070; EC 7.4.2.8]
TPB0596_29840: hypothetical protein [K03110]
ffh (TPB0596_29800): signal recognition particle protein [K03106; EC 3.6.5.4]
tatA (TPB0596_24110): Sec-independent protein translocase protein TatA [K03116]
TPB0596_13450: hypothetical protein [K03117]
tatC (TPB0596_24100): Sec-independent protein translocase protein TatC [K03118]
